(S)-allantoin degradation in Secundilactobacillus silagincola

Class: Nitrogen metabolism. Proteins placed by automatic annotation (unreviewed entries).

Sub-pathway: allantoate from (S)-allantoin
Step 1 of 1: allantoinase (EC 3.5.2.5). Genes: allB (IWT5_02168, A0A1Z5J5C8)
  (S)-allantoin + H2O = allantoate + H(+) [RHEA:17029]
